L-proline biosynthesis in Paracoccus sanguinis

Class: Amino-acid biosynthesis. Proteins placed by automatic annotation (unreviewed entries).

Sub-pathway: L-glutamate 5-semialdehyde from L-glutamate
Step 1 of 2: glutamate 5-kinase (EC 2.7.2.11). Genes: proB (SAMN05444276_101295, A0A1H2RD75)
  L-glutamate + ATP = L-glutamyl 5-phosphate + ADP [RHEA:14877]
Step 2 of 2: glutamate-5-semialdehyde dehydrogenase (EC 1.2.1.41). Genes: proA (SAMN05444276_101215, A0A1H2R442)
  L-glutamate 5-semialdehyde + phosphate + NADP(+) = L-glutamyl 5-phosphate + NADPH + H(+) [RHEA:19541]

Sub-pathway: L-proline from L-glutamate 5-semialdehyde
Step 1 of 1: pyrroline-5-carboxylate reductase (EC 1.5.1.2). Genes: proC (SAMN05444276_101395, A0A1H2RN12)
  L-proline + NAD(+) = (S)-1-pyrroline-5-carboxylate + NADH + 2 H(+) [RHEA:14105]
  L-proline + NADP(+) = (S)-1-pyrroline-5-carboxylate + NADPH + 2 H(+) [RHEA:14109]
